Pathway: Carbon fixation in photosynthetic organisms - Methylobacterium phyllosphaerae
KEGG pathway mphy00710
Organism: Methylobacterium phyllosphaerae (Prokaryotes > Bacteria > Alphaproteobacteria > Methylobacterium)
Derived from the reference map by orthology, which does not show that the pathway is active here.
Class: Metabolism > Energy metabolism

## CAM (Crassulacean acid metabolism), dark (module M00168, complete in this genome)
(1) Phosphoenolpyruvate + CO2 => Oxaloacetate. Orthophosphate + Oxaloacetate <=> H2O + Phosphoenolpyruvate + CO2 (R00345, EC 4.1.1.31). Catalysed by phosphoenolpyruvate carboxylase: MCBMB27_03146, MCBMB27_04553.
(2) Oxaloacetate => (S)-Malate. (S)-Malate + NAD+ <=> Oxaloacetate + NADH + H+ (R00342, EC 1.1.1.37). Catalysed by malate dehydrogenase: MCBMB27_00514.

## CAM (Crassulacean acid metabolism), light (module M00169, complete in this genome)
(1) (S)-Malate <=> Pyruvate + CO2. (S)-Malate + NADP+ <=> Pyruvate + CO2 + NADPH + H+ (R00216, EC 1.1.1.40). Catalysed by malate dehydrogenase (oxaloacetate-decarboxylating)(NADP+): MCBMB27_00075.
(2) Pyruvate => Phosphoenolpyruvate. ATP + Pyruvate + Orthophosphate <=> AMP + Phosphoenolpyruvate + Diphosphate (R00206, EC 2.7.9.1). Catalysed by pyruvate, orthophosphate dikinase: MCBMB27_02249.

## Reductive pentose phosphate cycle (Calvin cycle) (module M00165, partly present)
(1) CO2 + D-Ribulose 1,5-bisphosphate => 3-Phospho-D-glycerate. Reaction R00024. No gene is listed for this step.
(2) 3-Phospho-D-glycerate => 3-Phospho-D-glyceroyl phosphate. ATP + 3-Phospho-D-glycerate <=> ADP + 3-Phospho-D-glyceroyl phosphate (R01512, EC 2.7.2.3). Catalysed by phosphoglycerate kinase: MCBMB27_05142.
(3) 3-Phospho-D-glyceroyl phosphate => D-Glyceraldehyde 3-phosphate. D-Glyceraldehyde 3-phosphate + Orthophosphate + NAD+ <=> 3-Phospho-D-glyceroyl phosphate + NADH + H+ (R01061, EC 1.2.1.12). Catalysed by glyceraldehyde 3-phosphate dehydrogenase (phosphorylating): MCBMB27_05144.
(4) D-Glyceraldehyde 3-phosphate <=> Glycerone phosphate (R01015, EC 5.3.1.1). Catalysed by triosephosphate isomerase (TIM): MCBMB27_02517.
(5) D-Glyceraldehyde 3-phosphate + Glycerone phosphate => D-Fructose 1,6-bisphosphate. D-Fructose 1,6-bisphosphate <=> Glycerone phosphate + D-Glyceraldehyde 3-phosphate (R01068, EC 4.1.2.13). Catalysed by fructose-bisphosphate aldolase, class II: MCBMB27_05140; fructose-bisphosphate aldolase, class I: MCBMB27_00701.
(6) D-Fructose 1,6-bisphosphate => D-Fructose 6-phosphate. D-Fructose 1,6-bisphosphate + H2O <=> D-Fructose 6-phosphate + Orthophosphate (R00762, EC 3.1.3.11). Catalysed by fructose-1,6-bisphosphatase I: MCBMB27_03045; fructose-1,6-bisphosphatase II / sedoheptulose-1,7-bisphosphatase: MCBMB27_02359.
(7) D-Fructose 6-phosphate + D-Glyceraldehyde 3-phosphate <=> D-Erythrose 4-phosphate + D-Xylulose 5-phosphate (R01067, EC 2.2.1.1). Catalysed by transketolase: MCBMB27_01921, MCBMB27_02434, MCBMB27_02435, MCBMB27_02439.
(8) D-Erythrose 4-phosphate + Glycerone phosphate => Sedoheptulose 1,7-bisphosphate. Sedoheptulose 1,7-bisphosphate <=> Glycerone phosphate + D-Erythrose 4-phosphate (R01829, EC 4.1.2.13). Catalysed by fructose-bisphosphate aldolase, class II: MCBMB27_05140; fructose-bisphosphate aldolase, class I: MCBMB27_00701.
(9) From the product of step 7: D-Erythrose 4-phosphate + D-Fructose 6-phosphate => Sedoheptulose 7-phosphate + D-Glyceraldehyde 3-phosphate. Sedoheptulose 7-phosphate + D-Glyceraldehyde 3-phosphate <=> D-Erythrose 4-phosphate + D-Fructose 6-phosphate (R08575, EC 2.2.1.2). Catalysed by transaldolase / glucose-6-phosphate isomerase: MCBMB27_01922.
(10) From the product of step 8: Sedoheptulose 1,7-bisphosphate => Sedoheptulose 7-phosphate. Sedoheptulose 1,7-bisphosphate + H2O <=> Sedoheptulose 7-phosphate + Orthophosphate (R01845, EC 3.1.3.11, 3.1.3.37). Catalysed by fructose-1,6-bisphosphatase II / sedoheptulose-1,7-bisphosphatase: MCBMB27_02359.
(11) Sedoheptulose 7-phosphate + D-Glyceraldehyde 3-phosphate <=> D-Ribose 5-phosphate + D-Xylulose 5-phosphate (R01641, EC 2.2.1.1). Catalysed by transketolase: MCBMB27_01921, MCBMB27_02434, MCBMB27_02435, MCBMB27_02439.
(12) D-Ribose 5-phosphate => D-Ribulose 5-phosphate. Reaction R01056. No gene is listed for this step.
(13) From the product of step 11: D-Xylulose 5-phosphate => D-Ribulose 5-phosphate. D-Ribulose 5-phosphate <=> D-Xylulose 5-phosphate (R01529, EC 5.1.3.1). Catalysed by ribulose-phosphate 3-epimerase: MCBMB27_03043.
(14) D-Ribulose 5-phosphate => D-Ribulose 1,5-bisphosphate. ATP + D-Ribulose 5-phosphate <=> ADP + D-Ribulose 1,5-bisphosphate (R01523, EC 2.7.1.19). Catalysed by phosphoribulokinase: MCBMB27_03044.

## Further reactions
Oxaloacetate => Phosphoenolpyruvate. ATP + Oxaloacetate <=> ADP + Phosphoenolpyruvate + CO2 (R00341, EC 4.1.1.49). Catalysed by phosphoenolpyruvate carboxykinase (ATP): MCBMB27_02557.

## Other genes on the map
MCBMB27_02142: ribose-5-phosphate isomerase

## Modules complete in this genome
CAM (Crassulacean acid metabolism), dark (M00168)
CAM (Crassulacean acid metabolism), light (M00169)
